Phosphatidylglycerol biosynthesis in Peptoclostridium acidaminophilum DSM 3953

Class: Phospholipid metabolism. Proteins placed by automatic annotation (unreviewed entries).

Sub-pathway: phosphatidylglycerol from CDP-diacylglycerol
Step 1 of 2: CDP-diacylglycerol--glycerol-3-phosphate 1-phosphatidyltransferase (EC 2.7.8.5). Genes: pgsA (EAL2_c13100, W8T6U9), EAL2_808p05580 (W8UBA6)
  a CDP-1,2-diacyl-sn-glycerol + sn-glycerol 3-phosphate = a 1,2-diacyl-sn-glycero-3-phospho-(1'-sn-glycero-3'-phosphate) + CMP + H(+) [RHEA:12593]
